MapMan bin: RNA processing > RNA surveillance > mRNA deadenylation-dependent decay > mRNA deadenylation > CCR4-NOT complex > component NOT4
Species: Micromonas commoda
Database: MapMan bin assignment (PLAZA 5.0)
Identifier: 16.4.2.1.2.6
Parent bin: RNA processing > RNA surveillance > mRNA deadenylation-dependent decay > mRNA deadenylation > CCR4-NOT complex

Genes assigned to this bin (1):
- MCO02G387
